Organism: Desulfitobacterium dichloroeliminans LMG P-21439. Proteins placed by automatic annotation (unreviewed entries).

Sub-pathway: L-homocysteine from S-adenosyl-L-homocysteine
Step 1 of 1: adenosylhomocysteinase (EC 3.13.2.1). Genes: ahcY (Desdi_2124, L0F984)
  S-adenosyl-L-homocysteine + H2O = L-homocysteine + adenosine [RHEA:21708]

Pathway: L-homocysteine biosynthesis (amino-acid biosynthesis) in Desulfitobacterium dichloroeliminans LMG P-21439.
